Pathway: Glyoxylate and dicarboxylate metabolism - Blattabacterium punctulatus
KEGG pathway bpun00630
Organism: Blattabacterium punctulatus (Prokaryotes > Bacteria > Bacteroidota > Blattabacterium)
The steps and any description are KEGG's general ones. This genome's genes are matched to them by orthology.
Only part of this genome's gene assignments is listed here.
Class: Metabolism > Carbohydrate metabolism

[Glyoxylate cycle (module M00012, partly present)]
Step 1: Acetyl-CoA + Oxaloacetate <=> Citrate. Citrate + CoA <=> Acetyl-CoA + H2O + Oxaloacetate (R00351, EC 2.3.3.1). Catalysed by citrate synthase: gltA (DM780_02575).
Step 2: Citrate <=> cis-Aconitate. Citrate <=> cis-Aconitate + H2O (R01325, EC 4.2.1.3). Catalysed by aconitate hydratase A / 2-methylisocitrate dehydratase: DM780_00090.
Step 3: cis-Aconitate <=> Isocitrate. Isocitrate <=> cis-Aconitate + H2O (R01900, EC 4.2.1.3). Catalysed by aconitate hydratase A / 2-methylisocitrate dehydratase: DM780_00090.
Step 4: Isocitrate => Glyoxylate. Reaction R00479.
Step 5: Acetyl-CoA + Glyoxylate => (S)-Malate. Reaction R00472 or R00473 then R10612.
Step 6: (S)-Malate <=> Oxaloacetate. (S)-Malate + NAD+ <=> Oxaloacetate + NADH + H+ (R00342, EC 1.1.1.37). Catalysed by malate dehydrogenase: mdh (DM780_02915).

[Further reactions]
Glycine => Ammonia. Glycine + Tetrahydrofolate + NAD+ <=> 5,10-Methylenetetrahydrofolate + Ammonia + CO2 + NADH + H+ (R01221, EC 1.4.1.27). Catalysed by glycine cleavage system P protein (glycine dehydrogenase): gcvP (DM780_02910); dihydrolipoyl dehydrogenase: lpdA (DM780_00700), lpdA (DM780_01040); glycine cleavage system T protein (aminomethyltransferase): gcvT (DM780_00905); glycine cleavage system H protein: gcvH (DM780_02005).

[Modules complete in this genome]
Glycine cleavage system (M00621)
